# RNA processing > organelle machinery > pre-mRNA splicing > plastidial RNA splicing > group-II intron splicing > RNA helicase (ISE2)

Organism: Setaria viridis
Source: MapMan bin assignment (PLAZA 5.0)

Genes assigned to this bin (1):
- LOC117837402 (DExH-box ATP-dependent RNA helicase DExH15 chloroplastic)

Identifier: 16.11.4.1.1.3
Parent bin: RNA processing > organelle machinery > pre-mRNA splicing > plastidial RNA splicing > group-II intron splicing
